Target: Raly
Organism: Mus musculus (translated from human by orthology)
Evidence: text mining, prediction, high-throughput screens or automatic expansion of pathway diagrams; not curated as such by hand
Identifier: Q64012
Protein name: RNA-binding protein Raly

Text-mined or predicted regulation:
1. Transcription factors without a cited paper, each regulates transcription of Raly: Cebpa, Ctcf, Egr1, Ets1, Gata3, Hnf4a, Mitf, Prdm14, Sox2, Stat1, Tfap2c, Vdr [PAZAR, DoRothEA confidence D]; E2f1, Elk1, Elk4, Gabpa, Srf [ReMap, DoRothEA confidence D]; E2f4 [JASPAR, PAZAR, DoRothEA confidence C]; Ep300 [ENCODE-proximal]; Foxa1 [ENCODE-proximal, PAZAR, DoRothEA confidence D]